Mgll
Organism: Mus musculus (translated from human by orthology)
Identifier: O35678
Protein name: Monoglyceride lipase

Regulation collected from pathway and interaction resources:
Adrb2 (Beta-2 adrenergic receptor) acts on Mgll [Cellinker; PMID 28298427]
Snd1 (Staphylococcal nuclease domain-containing protein 1) inhibits Mgll [SIGNOR; PMID 26997225]
Ar (Androgen receptor) regulates transcription of Mgll [HTRIdb; PMID 20610535]
Ppara (Peroxisome proliferator-activated receptor alpha) induces transcription of Mgll [ExTRI, NTNU.Curated; PMID 18288265]
Binding partners, no direction known: Chgb [HPRD, SPIKE; PMID 16169070]